# Nucleotide excision repair - Amylibacter sp. IMCC11727
KEGG pathway amyl03420
Organism: Amylibacter sp. IMCC11727 (Prokaryotes > Bacteria > Alphaproteobacteria > Amylibacter)
Derived from the reference map by orthology, which does not show that the pathway is active here.
Only part of this genome's gene assignments is listed here.
Class: Genetic Information Processing > Replication and repair

Nucleotide excision repair (NER) is a mechanism to recognize and repair bulky DNA damage caused by compounds, environmental carcinogens, and exposure to UV-light. In humans hereditary defects in the NER pathway are linked to at least three diseases: xeroderma pigmentosum (XP), Cockayne syndrome (CS), and trichothiodystrophy (TTD). The repair of damaged DNA involves at least 30 polypeptides within two different sub-pathways of NER known as transcription-coupled repair (TCR-NER) and global genome repair (GGR-NER). TCR refers to the expedited repair of lesions located in the actively transcribed strand of genes by RNA polymerase II (RNAP II). In GGR-NER the first step of damage recognition involves XPC-hHR23B complex together with XPE complex (in prokaryotes, uvrAB complex). The following steps of GGR-NER and TCR-NER are similar.

## Genes
- ligA (QBD29_09945): DNA ligase (NAD+) [K01972; EC 6.5.1.2]
- polA (QBD29_14590): DNA polymerase I [K02335; EC 2.7.7.7]
- uvrA (QBD29_09880): excinuclease ABC subunit A [K03701]
- uvrB (QBD29_14965): excinuclease ABC subunit B [K03702]
- uvrC (QBD29_14315): excinuclease ABC subunit C [K03703]
- mfd (QBD29_10075): transcription-repair coupling factor (superfamily II helicase) [K03723; EC 5.6.2.4]
